Glutamine biosynthesis in Halalkalicoccus jeotgali B3

Genome GCF_000196895.1 (Euryarchaeota); 5 of 6 orthologous groups present.

- GdhA, Glutamate dehydrogenase (COG0334; EC 1.4.1.2;EC 1.4.1.4): HACJB3_RS00320 (WP_008419122.1, 423 aa), HACJB3_RS11045 (WP_008416754.1, 418 aa), HACJB3_RS17855 (WP_049934765.1, 433 aa)
- GlnA, Glutamine synthetase (COG0174; EC 6.3.1.2): HACJB3_RS03545 (WP_008417906.1, 450 aa)
- GltB1, Glutamate synthase domain 1 (COG0067; EC 1.4.1.13): HACJB3_RS13225 (WP_008416106.1, 1518 aa)
- GltB2, Glutamate synthase domain 2 (COG0069; EC 1.4.1.13): HACJB3_RS13225 (WP_008416106.1, 1518 aa)
- GltB3, Glutamate synthase domain 3 (COG0070; EC 1.4.1.13): HACJB3_RS13225 (WP_008416106.1, 1518 aa)
Not found in this genome: GltD (COG0493)
